# Butanoate metabolism - Nodularia spumigena
KEGG pathway nsp00650
Organism: Nodularia spumigena (Prokaryotes > Bacteria > Cyanobacteriota > Nodularia)
The steps and any description are KEGG's general ones. This genome's genes are matched to them by orthology.
Class: Metabolism > Carbohydrate metabolism

[Reactions]
- Succinate semialdehyde => Succinate. Succinate semialdehyde + NAD+ + H2O <=> Succinate + NADH + H+ (R00713, EC 1.2.1.16). Catalysed by succinate-semialdehyde dehydrogenase / glutarate-semialdehyde dehydrogenase: gabD (BMF81_03040).
- Succinate semialdehyde => Succinate. Succinate semialdehyde + NADP+ + H2O <=> Succinate + NADPH + H+ (R00714, EC 1.2.1.16, 1.2.1.79). Catalysed by succinate-semialdehyde dehydrogenase / glutarate-semialdehyde dehydrogenase: gabD.
- Succinate <=> Fumarate. Quinone + Succinate <=> Hydroquinone + Fumarate (R02164, EC 1.3.5.1). Catalysed by succinate dehydrogenase flavoprotein subunit: frdA (BMF81_01858).
- Pyruvate => (S)-2-Acetolactate. (S)-2-Acetolactate + CO2 <=> 2 Pyruvate (R00226, EC 2.2.1.6). Catalysed by acetolactate synthase I/II/III large subunit: ilvB (BMF81_00125), ilvB_2 (BMF81_03039).
- Pyruvate => Acetyl-CoA. 2 Reduced ferredoxin + Acetyl-CoA + CO2 + 2 H+ <=> 2 Oxidized ferredoxin + Pyruvate + CoA (R01196, EC 1.2.7.1). Catalysed by pyruvate-ferredoxin/flavodoxin oxidoreductase: nifJ (BMF81_04210).

[Compounds on the reference map, across all species]
Pyruvate; Acetyl-CoA; L-Glutamate; 2-Oxoglutarate; Succinate; Succinyl-CoA; Fumarate; Methanol; Butanoyl-CoA; Acetoacetate; Acetone; Succinate semialdehyde; Butanoic acid; Acetoacetyl-CoA; 4-Aminobutanoate; (S)-3-Hydroxy-3-methylglutaryl-CoA; (R)-Malate; Diacetyl; (R)-Acetoin; Crotonoyl-CoA; 4-Hydroxybutanoic acid; (R)-3-Hydroxybutanoate; (S)-3-Hydroxybutanoyl-CoA; Maleic acid; Butanal; (S)-Acetoin; Propan-2-ol; Vinylacetyl-CoA; Glutaconyl-1-CoA; Butanoylphosphate; 2-Hydroxyglutarate; (R,R)-Butane-2,3-diol; (S,S)-Butane-2,3-diol; 2-Hydroxyglutaryl-CoA; (R)-3-Hydroxybutanoyl-CoA; (R)-3-((R)-3-Hydroxybutanoyloxy)butanoate; (S)-2-Acetolactate; 1-Butanol; Poly-beta-hydroxybutyrate; 3-Butynoate; 3-Butyn-1-al; 3-Butyn-1-ol; 4-Hydroxybutyryl-CoA; Methyl acetate; meso-2,3-Butanediol; Propane; Butane

[Related pathways]
- Glycolysis / Gluconeogenesis; Citrate cycle (TCA cycle); Alanine, aspartate and glutamate metabolism; Arginine and proline metabolism; Pyruvate metabolism; Vitamin B6 metabolism
